L-serine biosynthesis in Sulfitobacter noctilucicola

Class: Amino-acid biosynthesis. Proteins placed by automatic annotation (unreviewed entries).

Sub-pathway: L-serine from 3-phospho-D-glycerate
Step 1 of 3: phosphoglycerate dehydrogenase (EC 1.1.1.95); 2-oxoglutarate reductase (EC 1.1.1.399). Genes: GGR93_000259 (A0A7W6M4X1)
  (2R)-3-phosphoglycerate + NAD(+) = 3-phosphooxypyruvate + NADH + H(+) [RHEA:12641]
  (R)-2-hydroxyglutarate + NAD(+) = 2-oxoglutarate + NADH + H(+) [RHEA:49612]
Step 2 of 3: phosphoserine transaminase (EC 2.6.1.52). Genes: GGR93_000258 (A0A7W6M5F5)
  O-phospho-L-serine + 2-oxoglutarate = 3-phosphooxypyruvate + L-glutamate [RHEA:14329]
Step 3 of 3: phosphoserine phosphatase (EC 3.1.3.3). Genes: GGR93_000257 (A0A7W6M504)
  O-phospho-L-serine + H2O = L-serine + phosphate [RHEA:21208]
  O-phospho-D-serine + H2O = D-serine + phosphate [RHEA:24873]
